One subsystem of EMBL GEMs Rhodobacter vinaykumarii DSM 18714, a genome-scale metabolic model of Rhodobacter vinaykumarii DSM 18714: 3 reactions and 3 genes.
The model file names no subsystems; reactions are grouped by the subsystem or pathway that their identifiers have in BiGG, VMH, KEGG or MetaCyc, so a group may be only a fragment of its pathway.

reaction | equation | compartment | EC | gene rule | PMID
Betaine-aldehyde dehydrogenase | Betaine aldehyde + H2O + NAD+ => Glycine betaine + 2 H+ + NADH | cytosol | 1.2.1.8 | WP_076364857.1 or WP_076366900.1 | -
Glycine-cleavage complex | Glycine + H+ + Lipoylprotein => CO2 + S Aminomethyldihydrolipoylprotein | cytosol | 1.4.4.2 | WP_076365673.1 | -
Dihydrolipoamide dehydrogenase | NAD+ + Dihydrolipoyl carrier protein LarG => H+ + NADH + Lipoyl carrier protein LarG | cytosol | - | - | -

Subsystem: Glycine, serine and threonine metabolism